L-arginine degradation via AST pathway in Shewanella polaris

Class: Amino-acid degradation. Proteins placed by automatic annotation (unreviewed entries).

Sub-pathway: L-glutamate and succinate from L-arginine
Step 2 of 5: N-succinylarginine dihydrolase (EC 3.5.3.23). Genes: astB (FH971_07375, A0A4Y5YDE2)
  N(2)-succinyl-L-arginine + 2 H2O + 2 H(+) = N(2)-succinyl-L-ornithine + 2 NH4(+) + CO2 [RHEA:19533]
Step 4 of 5: succinylglutamate-semialdehyde dehydrogenase (EC 1.2.1.71). Genes: astD (FH971_17115, A0A4Y5YIU4)
  N-succinyl-L-glutamate 5-semialdehyde + NAD(+) + H2O = N-succinyl-L-glutamate + NADH + 2 H(+) [RHEA:10812]
Step 5 of 5: succinylglutamate desuccinylase (EC 3.5.1.96). Genes: astE (FH971_10310, A0A4Y5YF76)
  N-succinyl-L-glutamate + H2O = L-glutamate + succinate [RHEA:15169]
